L-phenylalanine degradation in Vigna radiata var. radiata

Class: Amino-acid degradation. Proteins placed by automatic annotation (unreviewed entries).

Sub-pathway: acetoacetate and fumarate from L-phenylalanine
Step 4 of 6: homogentisate 1,2-dioxygenase (EC 1.13.11.5). Genes: LOC106756101 (A0A1S3TJB8)
  homogentisate + O2 = 4-maleylacetoacetate + H(+) [RHEA:15449]
Step 6 of 6: fumarylacetoacetase (EC 3.7.1.2). Genes: LOC106776178 (A0A1S3VKY2)
  4-fumarylacetoacetate + H2O = acetoacetate + fumarate + H(+) [RHEA:10244]
